MapMan bin: External stimuli response > pathogen > defense mechanisms > defensin activities
Species: Carpinus fangiana
Database: MapMan bin assignment (PLAZA 5.0)
Identifier: 26.9.3.2
Parent bin: External stimuli response > pathogen > defense mechanisms
Child terms with annotated genes: External stimuli response > pathogen > defense mechanisms > defensin activities > defensin (PDF2) (1)

External stimuli response > pathogen > defense mechanisms > defensin activities > defensin (PDF2) (1):
Cfa002248
